Organism: Siccibacter turicensis. Proteins placed by automatic annotation (unreviewed entries).

Sub-pathway: 4-methyl-5-(2-phosphoethyl)-thiazole from 5-(2-hydroxyethyl)-4-methylthiazole
Step 1 of 1: hydroxyethylthiazole kinase (EC 2.7.1.50). Genes: thiM (C7G83_11605, A0A2P8VJX8)
  5-(2-hydroxyethyl)-4-methylthiazole + ATP = 4-methyl-5-(2-phosphooxyethyl)-thiazole + ADP + H(+) [RHEA:24212]

Sub-pathway: thiamine phosphate from 4-amino-2-methyl-5-diphosphomethylpyrimidine and 4-methyl-5-(2-phosphoethyl)-thiazole
Step 1 of 1: thiamine phosphate synthase (EC 2.5.1.3). Genes: thiE (C7G83_19495, A0A2P8VFN7)
  2-(2-carboxy-4-methylthiazol-5-yl)ethyl phosphate + 4-amino-2-methyl-5-(diphosphooxymethyl)pyrimidine + 2 H(+) = thiamine phosphate + CO2 + diphosphate [RHEA:47848]
  4-methyl-5-(2-phosphooxyethyl)-thiazole + 4-amino-2-methyl-5-(diphosphooxymethyl)pyrimidine + H(+) = thiamine phosphate + diphosphate [RHEA:22328]
  2-[(2R,5Z)-2-carboxy-4-methylthiazol-5(2H)-ylidene]ethyl phosphate + 4-amino-2-methyl-5-(diphosphooxymethyl)pyrimidine + 2 H(+) = thiamine phosphate + CO2 + diphosphate [RHEA:47844]

Sub-pathway: thiamine phosphate from thiamine
Step 1 of 1: thiamine kinase (EC 2.7.1.89). Genes: thiK (C7G83_03490, A0A2P8VQH2)
  thiamine + ATP = thiamine phosphate + ADP + H(+) [RHEA:12012]

Sub-pathway: thiamine diphosphate from thiamine phosphate
Step 1 of 1: thiamine-phosphate kinase (EC 2.7.4.16). Genes: thiL (C7G83_00530, A0A2P8VNY8)
  thiamine phosphate + ATP = thiamine diphosphate + ADP [RHEA:15913]

Not placed at a step:
Member: tRNA uracil 4-sulfurtransferase (EC 2.8.1.4). Genes: thiI (C7G83_00555, A0A2P8VNY6)
  [ThiI sulfur-carrier protein]-S-sulfanyl-L-cysteine + a uridine in tRNA + 2 reduced [2Fe-2S]-[ferredoxin] + ATP + H(+) = [ThiI sulfur-carrier protein]-L-cysteine + a 4-thiouridine in tRNA + 2 oxidized [2Fe-2S]-[ferredoxin] + AMP + diphosphate [RHEA:24176]
  [ThiS sulfur-carrier protein]-C-terminal Gly-Gly-AMP + S-sulfanyl-L-cysteinyl-[cysteine desulfurase] + AH2 = [ThiS sulfur-carrier protein]-C-terminal-Gly-aminoethanethioate + L-cysteinyl-[cysteine desulfurase] + A + AMP + 2 H(+) [RHEA:43340]
Member: phosphomethylpyrimidine synthase (EC 4.1.99.17). Genes: thiC (C7G83_19490, A0A2P8VEE3)
  5-amino-1-(5-phospho-beta-D-ribosyl)imidazole + S-adenosyl-L-methionine = 4-amino-2-methyl-5-(phosphooxymethyl)pyrimidine + CO + 5'-deoxyadenosine + formate + L-methionine + 3 H(+) [RHEA:24840]
Member: thiazole synthase (EC 2.8.1.10). Genes: thiG (C7G83_19510, A0A2P8VEG7)
  [ThiS sulfur-carrier protein]-C-terminal-Gly-aminoethanethioate + 2-iminoacetate + 1-deoxy-D-xylulose 5-phosphate = [ThiS sulfur-carrier protein]-C-terminal Gly-Gly + 2-[(2R,5Z)-2-carboxy-4-methylthiazol-5(2H)-ylidene]ethyl phosphate + 2 H2O + H(+) [RHEA:26297]
Other members. Genes: thiD (C7G83_11610, A0A2P8VJM5)

Pathway: thiamine diphosphate biosynthesis (cofactor biosynthesis) in Siccibacter turicensis.
